MapMan bin: Lipid metabolism > lipid trafficking > endoplasmic reticulum-plastid lipid transfer > TGD lipid importer complex > ATPase component TGD3
Species: Avicennia marina
Database: MapMan bin assignment (PLAZA 5.0)
Identifier: 5.8.2.2.3
Parent bin: Lipid metabolism > lipid trafficking > endoplasmic reticulum-plastid lipid transfer > TGD lipid importer complex

Genes assigned to this bin (2):
- MSTRG.321
- MSTRG.8220
